Pathway: Nucleocytoplasmic transport - Pangasianodon hypophthalmus (striped catfish)
KEGG pathway phyp03013
Organism: Pangasianodon hypophthalmus (striped catfish) (Eukaryotes > Animals > Fishes > Siluriformes)
Genes are placed on KEGG's reference pathway by orthology. The organism may not use every step.
Class: Genetic Information Processing > Translation

[Genes]
* eef1a2 (113530584): elongation factor 1-alpha 2 [K03231]
* 113536322: elongation factor 1-alpha [K03231]
* 113536323: elongation factor 1-alpha-like [K03231]
* eef1a1b (113537496): elongation factor 1-alpha 1-like [K03231]
* eef1a1l3 (113541156): elongation factor 1-alpha-like isoform X1 [K03231]
* eef1a1a (113543493): elongation factor 1-alpha 1 [K03231]
* senp2 (113538386): sentrin-specific protease 2-like [K03345; EC 3.4.22.68]
* nmd3 (113543360): 60S ribosomal export protein NMD3 [K07562]
* ran (113542941): GTP-binding nuclear protein Ran [K07936]
* tpra (113539088): nucleoprotein TPR-like [K09291]
* tprb (113546802): nucleoprotein TPR-like isoform X1 [K09291]
* ube2ib (113533923): SUMO-conjugating enzyme UBC9 [K10577]
* ube2ia (113535972): SUMO-conjugating enzyme UBC9-B-like [K10577]
* sumo2a (113524559): small ubiquitin-related modifier 2 [K12160]
* 113525126: small ubiquitin-related modifier 2 [K12160]
* sumo1 (113538373): small ubiquitin-related modifier 1 [K12160]
* ranbp2 (113547086): RANBP2-like and GRIP domain-containing protein 5\/6 isoform X1 [K12172; EC 2.3.2.-]
* ddx39b (113543696): spliceosome RNA helicase DDX39B [K12812; EC 5.6.2.7]
* acin1b (113539899): apoptotic chromatin condensation inducer in the nucleus [K12875]
* rbm8a (113532497): RNA-binding protein 8A [K12876]
* magoh (113532681): protein mago nashi homolog [K12877]
* thoc1 (113524108): THO complex subunit 1 [K12878]
* thoc2 (113542677): THO complex subunit 2 isoform X1 [K12879]
* thoc3 (113528815): THO complex subunit 3 [K12880]
* alyref (113528444): THO complex subunit 4 isoform X1 [K12881]
* ncbp1 (113529641): LOW QUALITY PROTEIN: nuclear cap-binding protein subunit 1 [K12882]
* ncbp2 (113534421): nuclear cap-binding protein subunit 2 [K12883]
* eif4a3 (113536741): eukaryotic initiation factor 4A-III [K13025; EC 5.6.2.7]
* pnn (113534018): pinin [K13114]
* snupn (113529748): snurportin-1 [K13151]
* srrm1 (113545049): serine\/arginine repetitive matrix protein 1 isoform X1 [K13171]
* thoc5 (113529454): LOW QUALITY PROTEIN: THO complex subunit 5 homolog [K13174]
* thoc6 (113525005): THO complex subunit 6 homolog [K13175]
* thoc7 (113539464): THO complex subunit 7 homolog [K13176]
* sec13 (113537903): protein SEC13 homolog [K14004]
* nxf1a (113529362): nuclear RNA export factor 1-like isoform X1 [K14284]
* nxf1b (113541528): nuclear RNA export factor 1 [K14284]
* nxt2 (113528933): NTF2-related export protein 2 [K14285]
* xpot (113529817): exportin-T [K14288]
* xpo5 (113544437): exportin-5 [K14289]
* xpo1a (113537708): exportin-1-like [K14290]
* xpo1b (113545047): exportin-1 isoform X1 [K14290]
* phax (113543650): phosphorylated adapter RNA export protein [K14291]
* kpnb1 (113529040): importin subunit beta-1 [K14293]
* pym1 (113541663): partner of Y14 and mago [K14294]
* nup50 (113531711): nuclear pore complex protein Nup50 [K14295]
* nup153 (113536037): nuclear pore complex protein Nup153 [K14296]
* nup98 (113541521): nuclear pore complex protein Nup98-Nup96 isoform X1 [K14297]
* rae1 (113525045): mRNA export factor isoform X1 [K14298]
* seh1l (113546213): nucleoporin SEH1 isoform X1 [K14299]
* nup133 (113537668): nuclear pore complex protein Nup133 [K14300]
* nup107 (113523887): nuclear pore complex protein Nup107 [K14301]
* nup37 (113531946): nucleoporin Nup37 [K14302]
* nup85 (113525122): nuclear pore complex protein Nup85 [K14304]
* nup43 (113528810): nucleoporin Nup43 [K14305]
* nup62l (113542675): nuclear pore glycoprotein p62-like [K14306]
* nup58 (113541238): nucleoporin p58/p45 isoform X1 [K14307]
* nup54 (113535528): nucleoporin p54 isoform X1 [K14308]
* nup93 (113534826): nuclear pore complex protein Nup93 [K14309]
* nup205 (113534526): nuclear pore complex protein Nup205 [K14310]
* nup188 (113535742): nucleoporin NUP188 homolog [K14311]
* nup155 (113544867): nuclear pore complex protein Nup155 isoform X1 [K14312]
* nup35 (113525805): nucleoporin NUP35 [K14313]
* nup210 (113545579): nuclear pore membrane glycoprotein 210-like [K14314]
* ndc1 (113524411): nucleoporin NDC1 [K14315]
* pom121 (113543472): nuclear envelope pore membrane protein POM 121-like [K14316]
* nup214 (113531423): nuclear pore complex protein Nup214 [K14317]
* nup88 (113531031): nuclear pore complex protein Nup88 [K14318]
* rangap1b (113527102): ran GTPase-activating protein 1-like [K14319]
* rangap1a (113534309): ran GTPase-activating protein 1-like [K14319]
* aaas (113533277): aladin [K14320]
* nup42 (113525248): nucleoporin-like protein 2 [K14321]
* casc3 (113528431): protein CASC3 [K14323]
* sap18 (113526033): histone deacetylase complex subunit SAP18 [K14324]
* rnps1 (113527963): RNA-binding protein with serine-rich domain 1 [K14325]
* upf1 (113533264): regulator of nonsense transcripts 1 isoform X1 [K14326; EC 5.6.2.5, 5.6.2.3]
* upf2 (113529658): regulator of nonsense transcripts 2 [K14327]
* upf3b (113528927): regulator of nonsense transcripts 3B isoform X1 [K14328]
* upf3a (113547726): regulator of nonsense transcripts 3A isoform X1 [K14328]
* kpna5 (113525277): importin subunit alpha-6/7 [K15042]
* kpna6 (113543759): importin subunit alpha-6/7 [K15042]
* tnpo3 (113544582): transportin-3 [K15436]
* cse1l (113539710): exportin-2 (importin alpha re-exporter) [K18423]
* xpo7 (113544000): exportin-7 [K18460]
* ddx19a (113530747): ATP-dependent RNA helicase DDX19B-like [K18655; EC 5.6.2.7]
* ddx19b (113539560): ATP-dependent RNA helicase DDX19A [K18655; EC 5.6.2.7]
* gle1 (113533648): nucleoporin GLE1 isoform X1 [K18723]
* tnpo2a (113528251): transportin-2 isoform X1 [K18727]
* ipo8 (113531952): importin-8 [K18755]
* ipo4 (113534029): importin-4 [K20221]
* ipo5 (113537350): importin-5 [K20222]
* ipo7 (113536527): importin-7 [K20223]
* ipo9 (113539494): importin-9 isoform X1 [K20224]
* tmem33 (113542700): transmembrane protein 33 [K20724]
* kpna3 (113537272): importin subunit alpha-4/3 [K23583]
* kpna4 (113543118): importin subunit alpha-4/3 [K23583]
* kpna1 (113541224): importin subunit alpha-5 [K23940]
* ahctf1 (113525412): protein ELYS [K25129]
* xpo4 (113526089): exportin-4 [K25203]
* xpo6 (113528240): exportin-6 [K25204]
